Organism: Chara braunii
Source: MapMan bin assignment (PLAZA 5.0)

GET3-recruitment component (1):
CBR_g49532

Component SGT2 (1):
CBR_g88565

MapMan bin: Protein translocation > endoplasmic reticulum > GET post-translational insertion system > GET4-GET5 scaffold subcomplex
Identifier: 23.3.2.3
Parent bin: Protein translocation > endoplasmic reticulum > GET post-translational insertion system
Child terms with annotated genes: Protein translocation > endoplasmic reticulum > GET post-translational insertion system > GET4-GET5 scaffold subcomplex > GET3-recruitment component GET4 (1); Protein translocation > endoplasmic reticulum > GET post-translational insertion system > GET4-GET5 scaffold subcomplex > component SGT2 (1)
